Organism: Allium sativum
Source: MapMan bin assignment (PLAZA 5.0)

Genes assigned to this bin (2):
- Asa5G01703
- Asa6G02624

MapMan bin: Carbohydrate metabolism > oxidative pentose phosphate pathway > oxidative phase > 6-phosphogluconate dehydrogenase
Identifier: 3.9.1.3
Parent bin: Carbohydrate metabolism > oxidative pentose phosphate pathway > oxidative phase
